L-valine biosynthesis in Hesseltinella vesiculosa

Class: Amino-acid biosynthesis. Proteins placed by automatic annotation (unreviewed entries).

Sub-pathway: L-valine from pyruvate
Step 1 of 4: acetolactate synthase (EC 2.2.1.6). Genes: DM01DRAFT_304122 (A0A1X2G5F4)
  2 pyruvate + H(+) = (2S)-2-acetolactate + CO2 [RHEA:25249]
Step 3 of 4: dihydroxy-acid dehydratase (EC 4.2.1.9). Genes: DM01DRAFT_1368450 (A0A1X2G7J6), DM01DRAFT_1333007 (A0A1X2GSH6)
  (2R)-2,3-dihydroxy-3-methylbutanoate = 3-methyl-2-oxobutanoate + H2O [RHEA:24809]
  (2R,3R)-2,3-dihydroxy-3-methylpentanoate = (S)-3-methyl-2-oxopentanoate + H2O [RHEA:27694]

Not placed at a step:
Other members. Genes: DM01DRAFT_1339357 (A0A1X2G7I5), DM01DRAFT_1301080 (A0A1X2GRK3), DM01DRAFT_299912 (A0A1X2GRM9)
